# Carbon fixation in photosynthetic organisms - Weissella sagaensis
KEGG pathway wsa00710
Organism: Weissella sagaensis (Prokaryotes > Bacteria > Bacilli > Weissella)
Derived from the reference map by orthology, which does not show that the pathway is active here.
Only part of this genome's gene assignments is listed here.
Class: Metabolism > Energy metabolism

[Reactions]
  3-Phospho-D-glycerate => 3-Phospho-D-glyceroyl phosphate. ATP + 3-Phospho-D-glycerate <=> ADP + 3-Phospho-D-glyceroyl phosphate (R01512, EC 2.7.2.3). Catalysed by phosphoglycerate kinase: pgk (AB9G37_04815).
  3-Phospho-D-glyceroyl phosphate => D-Glyceraldehyde 3-phosphate. D-Glyceraldehyde 3-phosphate + Orthophosphate + NAD+ <=> 3-Phospho-D-glyceroyl phosphate + NADH + H+ (R01061, EC 1.2.1.12). Catalysed by glyceraldehyde 3-phosphate dehydrogenase (phosphorylating): gap (AB9G37_04820).
  D-Glyceraldehyde 3-phosphate <=> Glycerone phosphate (R01015, EC 5.3.1.1). Catalysed by triosephosphate isomerase (TIM): tpiA (AB9G37_05055), tpiA (AB9G37_09225).
  D-Ribose 5-phosphate <=> D-Ribulose 5-phosphate (R01056, EC 5.3.1.6). Catalysed by ribose 5-phosphate isomerase A: rpiA (AB9G37_04590), rpiA (AB9G37_08125).
